Phosphatidylglycerol biosynthesis in Luteibacter anthropi

Class: Phospholipid metabolism. Proteins placed by automatic annotation (unreviewed entries).

Sub-pathway: phosphatidylglycerol from CDP-diacylglycerol
Step 2 of 2: phosphatidylglycerophosphatase (EC 3.1.3.27). Genes: HBF25_08930 (A0A7X5UA05)
  a 1,2-diacyl-sn-glycero-3-phospho-(1'-sn-glycero-3'-phosphate) + H2O = a 1,2-diacyl-sn-glycero-3-phospho-(1'-sn-glycerol) + phosphate [RHEA:33751]
